1-deoxy-D-xylulose 5-phosphate biosynthesis in Pseudomonas saudiphocaensis

Class: Metabolic intermediate biosynthesis. Proteins placed by automatic annotation (unreviewed entries).

Sub-pathway: 1-deoxy-D-xylulose 5-phosphate from D-glyceraldehyde 3-phosphate and pyruvate
Step 1 of 1: 1-deoxy-D-xylulose-5-phosphate synthase (EC 2.2.1.7). Genes: dxs (BN1079_01787, A0A078LX86)
  D-glyceraldehyde 3-phosphate + pyruvate + H(+) = 1-deoxy-D-xylulose 5-phosphate + CO2 [RHEA:12605]
